# Protein modification > phosphorylation > CMGC protein kinase superfamily > CDK protein kinase families > protein kinase (CDKE/CDK8)

Organism: Carpinus fangiana
Source: MapMan bin assignment (PLAZA 5.0)

Genes assigned to this bin (1):
- Cfa025358

Identifier: 18.4.3.1.5
Parent bin: Protein modification > phosphorylation > CMGC protein kinase superfamily > CDK protein kinase families
